# Exopolysaccharide biosynthesis - Streptomyces collinus
KEGG pathway sci00543
Organism: Streptomyces collinus (Prokaryotes > Bacteria > Actinomycetota > Streptomyces)
Derived from the reference map by orthology, which does not show that the pathway is active here.
Only part of this genome's gene assignments is listed here.
Class: Metabolism > Glycan biosynthesis and metabolism

Genes:
* B446_19910: glycosyl transferase family protein [K02851; EC 2.7.8.33, 2.7.8.35]
* B446_25150: transferase [K02851; EC 2.7.8.33, 2.7.8.35]
* B446_06220: acetyltransferase [K03818; EC 2.3.1.-]
